MapMan bin: Protein biosynthesis > ribosome biogenesis > large ribosomal subunit (LSU) > LSU proteome > component RPP1
Species: Chenopodium quinoa
Database: MapMan bin assignment (MapMan store resource 546)
Identifier: 17.1.2.1.46
Parent bin: Protein biosynthesis > ribosome biogenesis > large ribosomal subunit (LSU) > LSU proteome

Genes assigned to this bin (2):
- aur62004559-ra
- aur62022675-ra
